# Arginine and proline metabolism - Rhizobium oryzihabitans
KEGG pathway roy00330
Organism: Rhizobium oryzihabitans (Prokaryotes > Bacteria > Alphaproteobacteria > Rhizobium)
Projected from a reference pathway through KEGG orthologs, so not all of it need apply to this organism.
Class: Metabolism > Amino acid metabolism

## Proline biosynthesis, glutamate => proline (module M00015, complete in this genome)
Step 1: L-Glutamate => L-Glutamyl 5-phosphate. ATP + L-Glutamate <=> ADP + L-Glutamyl 5-phosphate (R00239, EC 2.7.2.11). Catalysed by glutamate 5-kinase: G3A56_11890.
Step 2: L-Glutamyl 5-phosphate => L-Glutamate 5-semialdehyde. L-Glutamate 5-semialdehyde + Orthophosphate + NADP+ <=> L-Glutamyl 5-phosphate + NADPH + H+ (R03313, EC 1.2.1.41). Catalysed by glutamate-5-semialdehyde dehydrogenase: G3A56_11895.
Step 3: L-Glutamate 5-semialdehyde <=> (S)-1-Pyrroline-5-carboxylate. L-Glutamate 5-semialdehyde <=> (S)-1-Pyrroline-5-carboxylate + H2O (R03314). Non-enzymatic.
Step 4: (S)-1-Pyrroline-5-carboxylate <=> L-Proline. L-Proline + NADP+ <=> (S)-1-Pyrroline-5-carboxylate + NADPH + H+ (R01251, EC 1.5.1.2). Catalysed by pyrroline-5-carboxylate reductase: G3A56_14920, G3A56_22105.

## Polyamine biosynthesis, arginine => ornithine => putrescine (module M00134, complete in this genome)
Step 1: L-Arginine => L-Ornithine. L-Arginine + H2O <=> L-Ornithine + Urea (R00551, EC 3.5.3.1). Catalysed by arginase: rocF (G3A56_22230).
Step 2: L-Ornithine => Putrescine. L-Ornithine <=> Putrescine + CO2 (R00670, EC 4.1.1.17). Catalysed by ornithine decarboxylase: G3A56_17695, speC (G3A56_27190).

## Polyamine biosynthesis, arginine => agmatine => putrescine => spermidine (module M00133, partly present)
Step 1: L-Arginine => Agmatine. L-Arginine <=> Agmatine + CO2 (R00566, EC 4.1.1.19). Catalysed by arginine decarboxylase: G3A56_27180.
Step 2: Agmatine => Putrescine. Agmatine + H2O <=> Putrescine + Urea (R01157, EC 3.5.3.11). Catalysed by agmatinase: speB (G3A56_04650).
Step 3: New starting compound: S-Adenosyl-L-methionine => S-Adenosylmethioninamine. Reaction R00178. No gene is listed for this step.
Step 4: S-Adenosylmethioninamine + Putrescine => Spermidine. Reaction R01920. No gene is listed for this step.

## Further reactions
* N4-Acetylaminobutanal => 4-Acetamidobutanoate. N4-Acetylaminobutanal + NAD+ + H2O <=> 4-Acetamidobutanoate + NADH + H+ (R05050, EC 1.2.1.3). Catalysed by aldehyde dehydrogenase (NAD+): G3A56_18815.
* gamma-L-Glutamylputrescine => gamma-Glutamyl-gamma-aminobutyraldehyde. gamma-L-Glutamylputrescine + H2O + Oxygen <=> gamma-Glutamyl-gamma-aminobutyraldehyde + Ammonia + Hydrogen peroxide (R07415, EC 1.4.3.-). Catalysed by gamma-glutamylputrescine oxidase: G3A56_08080, G3A56_10535.
* (S)-1-Pyrroline-5-carboxylate <=> L-Proline. L-Proline + NAD+ <=> (S)-1-Pyrroline-5-carboxylate + NADH + H+ (R01248, EC 1.5.1.2). Catalysed by pyrroline-5-carboxylate reductase: G3A56_14920, G3A56_22105.
* 4-Aminobutyraldehyde => 4-Aminobutanoate. 4-Aminobutyraldehyde + NADP+ + H2O <=> 4-Aminobutanoate + NADPH + H+ (R01986, EC 1.2.1.3). Catalysed by aldehyde dehydrogenase (NAD+): G3A56_18815.
* 4-Aminobutyraldehyde => 4-Aminobutanoate. 4-Aminobutyraldehyde + NAD+ + H2O <=> 4-Aminobutanoate + NADH + H+ (R02549, EC 1.2.1.3). Catalysed by aldehyde dehydrogenase (NAD+): G3A56_18815.
* Putrescine => 4-Aminobutyraldehyde. Putrescine + Pyruvate <=> 4-Aminobutyraldehyde + L-Alanine (R08714, EC 2.6.1.113). Catalysed by putrescine---pyruvate transaminase: G3A56_05805, G3A56_18845.
* Carboxyspermidine => Spermidine. Carboxyspermidine <=> Spermidine + CO2 (R09081, EC 4.1.1.96). Catalysed by carboxynorspermidine decarboxylase: nspC (G3A56_23010).
* Creatinine <=> Creatine. Creatinine + H2O <=> Creatine (R01884, EC 3.5.2.10). Catalysed by creatinine amidohydrolase: G3A56_24370.
* L-1-Pyrroline-3-hydroxy-5-carboxylate => Hydroxyproline. Hydroxyproline + NAD+ <=> L-1-Pyrroline-3-hydroxy-5-carboxylate + NADH + H+ (R03291, EC 1.5.1.2). Catalysed by pyrroline-5-carboxylate reductase: G3A56_14920, G3A56_22105.
* L-1-Pyrroline-3-hydroxy-5-carboxylate => Hydroxyproline. Hydroxyproline + NADP+ <=> L-1-Pyrroline-3-hydroxy-5-carboxylate + NADPH + H+ (R03293, EC 1.5.1.2). Catalysed by pyrroline-5-carboxylate reductase: G3A56_14920, G3A56_22105.
* L-erythro-4-Hydroxyglutamate => (4R)-4-Hydroxy-2-oxoglutarate. L-erythro-4-Hydroxyglutamate + 2-Oxoglutarate <=> (4R)-4-Hydroxy-2-oxoglutarate + L-Glutamate (R05052, EC 2.6.1.1). Catalysed by aspartate aminotransferase: G3A56_14975.
* L-erythro-4-Hydroxyglutamate => (4R)-4-Hydroxy-2-oxoglutarate. D-Aspartate + (4R)-4-Hydroxy-2-oxoglutarate <=> Oxaloacetate + L-erythro-4-Hydroxyglutamate (R05053, EC 2.6.1.21). Catalysed by D-alanine transaminase: G3A56_13400.
* L-Ornithine <=> L-Proline. L-Ornithine <=> L-Proline + Ammonia (R00671, EC 4.3.1.12). Catalysed by ornithine cyclodeaminase: G3A56_21215, G3A56_22235.
* Peptide => L-Proline. Peptide + H2O <=> L-Proline + Peptide (R00135, EC 3.4.11.5). Catalysed by proline iminopeptidase: pip (G3A56_05495), pip (G3A56_06380).
* trans-3-Hydroxy-L-proline => 1-Pyrroline-2-carboxylate. trans-3-Hydroxy-L-proline <=> 1-Pyrroline-2-carboxylate + H2O (R04374, EC 4.2.1.77). Catalysed by trans-L-3-hydroxyproline dehydratase: G3A56_25255.
* Carboxynorspermidine => Norspermidine. Carboxynorspermidine <=> Norspermidine + CO2 (R09082, EC 4.1.1.96). Catalysed by carboxynorspermidine decarboxylase: nspC.
* cis-3-Hydroxy-L-proline => 1-Pyrroline-2-carboxylate. cis-3-Hydroxy-L-proline <=> 1-Pyrroline-2-carboxylate + H2O (R11625, EC 4.2.1.171). Catalysed by cis-L-3-hydroxyproline dehydratase: G3A56_25895, G3A56_27920.

## Modules complete in this genome
* Polyamine biosynthesis, arginine => ornithine => putrescine (M00134)
* Proline biosynthesis, glutamate => proline (M00015)
